A KEGG organism pathway
Organism: Labeo rohita (rohu) (Eukaryotes > Animals > Fishes > Cypriniformes)
Genes are placed on KEGG's reference pathway by orthology. The organism may not use every step.

Genes:
vsig8b (127169640): coxsackievirus and adenovirus receptor [K06788]
cxadr (127171512): coxsackievirus and adenovirus receptor [K06788]
vsig8a (127171669): coxsackievirus and adenovirus receptor [K06788]

Name of this pathway: Virion - Adenovirus - Labeo rohita (rohu)
KEGG pathway lroh03267
Class: Genetic Information Processing > Information processing in viruses
